A KEGG organism pathway
Organism: Erwinia sorbitola (Prokaryotes > Bacteria > Enterobacteria > Erwinia)
Genes are placed on KEGG's reference pathway by orthology. The organism may not use every step.

## Reactions
Chorismate <=> Isochorismate (R01717, EC 5.4.4.2). Catalysed by isochorismate synthase: GN242_02390; menaquinone-specific isochorismate synthase: GN242_06450.
Isochorismate => (2S,3S)-2,3-Dihydro-2,3-dihydroxybenzoate. Isochorismate + H2O <=> (2S,3S)-2,3-Dihydro-2,3-dihydroxybenzoate + Pyruvate (R03037, EC 3.3.2.1). Catalysed by bifunctional isochorismate lyase / aryl carrier protein: GN242_02380.
(2S,3S)-2,3-Dihydro-2,3-dihydroxybenzoate => 2,3-Dihydroxybenzoate. (2S,3S)-2,3-Dihydro-2,3-dihydroxybenzoate + NAD+ <=> 2,3-Dihydroxybenzoate + NADH + H+ (R01505, EC 1.3.1.28). Catalysed by 2,3-dihydro-2,3-dihydroxybenzoate dehydrogenase: dhbA (GN242_02375).
2,3-Dihydroxybenzoate => Enterochelin. 6 ATP + 3 2,3-Dihydroxybenzoate + 3 L-Serine <=> Enterochelin + 6 AMP + 6 Diphosphate (R07644, EC 6.3.2.14). Catalysed by bifunctional isochorismate lyase / aryl carrier protein: GN242_02380; enterobactin synthetase component D / holo-[acyl-carrier protein] synthase: GN242_06660; 2,3-dihydroxybenzoate---[aryl-carrier protein] ligase: entE (GN242_02385).

## Other genes on the map
/: holo-[acyl-carrier protein] synthase [EC:6.3.2.14 2.7.8.7]

The pathway described above: Biosynthesis of siderophore group nonribosomal peptides - Erwinia sorbitola
KEGG pathway erwi01053
Class: Metabolism > Metabolism of terpenoids and polyketides
